Organism: Citrus sinensis

Inferred computationally, by protein orthology, from the curated rice pathway; names of forms and residue numbers follow that pathway's proteins.

Steps in order:

Step 1. glutathione peroxidase
Reaction: H2O2 + 2 GSH => GSSG + 2 H2O
Compartment: cytosol
Catalyst: Glutathione peroxidase., glutathione peroxidase activity (EC 1.11.1.9)
Where:
  GSH = glutathionate(1-)
  GSSG = glutathione disulfide(2-)
  Glutathione peroxidase. = any of orange1.1g030845m, Homologues of glutathione peroxidase (LOC_OS06G08670.1), Homologues of glutathione peroxidase domain containing protein (LOC_OS04G46960.1), Homologues of glutathione peroxidase (LOC_OS11G18170.1)
  Homologues of glutathione peroxidase (LOC_OS06G08670.1) = any of orange1.1g029204m, orange1.1g026011m, orange1.1g026028m, orange1.1g026066m
  Homologues of glutathione peroxidase domain containing protein (LOC_OS04G46960.1) = any of orange1.1g029690m, orange1.1g027134m, orange1.1g027311m
  Homologues of glutathione peroxidase (LOC_OS11G18170.1) = any of orange1.1g028944m, orange1.1g028736m
Followed by: step 2

Step 2. Glutathione-disulfide reductase
Reaction: GSSG + NADPH + H+ => 2 GSH + NADP+
Compartment: cytosol
Catalyst: Glutathione-disulfide reductase., glutathione-disulfide reductase (NADPH) activity (EC 1.8.1.7)
Where:
  Glutathione-disulfide reductase. = any of orange1.1g042564m, Homologues of glutathione-disulfide reductase (LOC_OS03G06740.1)
  Homologues of glutathione-disulfide reductase (LOC_OS03G06740.1) = any of orange1.1g008839m, orange1.1g008860m, orange1.1g008841m
Followed by: step 1

Participating genes (14): orange1.1g008839m, orange1.1g008841m, orange1.1g008860m, orange1.1g026011m, orange1.1g026028m, orange1.1g026066m, orange1.1g027134m, orange1.1g027311m, orange1.1g028736m, orange1.1g028944m, orange1.1g029204m, orange1.1g029690m, orange1.1g030845m, orange1.1g042564m

Name of the pathway: Glutathione redox reactions I
Plant Reactome R-CSI-1119437

Parent pathway: Cofactor biosyntheses